Tetrahydrofolate biosynthesis in Dyadobacter flavalbus

Class: Cofactor biosynthesis. Proteins placed by automatic annotation (unreviewed entries).

Sub-pathway: 2-amino-4-hydroxy-6-hydroxymethyl-7,8-dihydropteridine diphosphate from 7,8-dihydroneopterin triphosphate
Step 3 of 4: dihydroneopterin aldolase (EC 4.1.2.25). Genes: folB (FEM33_01430, A0A5M8R427)
  7,8-dihydroneopterin = 6-hydroxymethyl-7,8-dihydropterin + glycolaldehyde [RHEA:10540]

Sub-pathway: 5,6,7,8-tetrahydrofolate from 7,8-dihydrofolate
Step 1 of 1: dihydrofolate reductase (EC 1.5.1.3). Genes: FEM33_25675 (A0A5M8Q678), FEM33_07515 (A0A5M8QWX3)
  (6S)-5,6,7,8-tetrahydrofolate + NADP(+) = 7,8-dihydrofolate + NADPH + H(+) [RHEA:15009]

Not placed at a step:
Other members. Genes: folK (FEM33_00085, A0A5M8R2H7)
